A KEGG organism pathway
Organism: Xanthomonas arboricola (Prokaryotes > Bacteria > other Gammaproteobacteria > Xanthomonas)
Derived from the reference map by orthology, which does not show that the pathway is active here.

[Reaction sequence 1]
(1) Acetyl-CoA + Oxaloacetate <=> Citrate. Citrate + CoA <=> Acetyl-CoA + H2O + Oxaloacetate (R00351, EC 2.3.3.1). Catalysed by citrate synthase: gltA (XB05_11545).
(2) Citrate <=> Isocitrate. Citrate <=> cis-Aconitate + H2O (R01325, EC 4.2.1.3). Catalysed by aconitate hydratase: acnA (XB05_04515); aconitate hydratase 2 / 2-methylisocitrate dehydratase: XB05_04530. Then: Isocitrate <=> cis-Aconitate + H2O (R01900, EC 4.2.1.3). Catalysed by aconitate hydratase: acnA; aconitate hydratase 2 / 2-methylisocitrate dehydratase: XB05_04530. Alternatively: Citrate <=> Isocitrate (R01324, EC 4.2.1.3). Catalysed by aconitate hydratase: acnA; aconitate hydratase 2 / 2-methylisocitrate dehydratase: XB05_04530.
(3) Isocitrate => 2-Oxoglutarate. Isocitrate + NADP+ <=> Oxalosuccinate + NADPH + H+ (R01899, EC 1.1.1.42). Catalysed by isocitrate dehydrogenase: XB05_14165. Then: Oxalosuccinate <=> 2-Oxoglutarate + CO2 (R00268, EC 1.1.1.42). Catalysed by isocitrate dehydrogenase: XB05_14165. Alternatively: Isocitrate + NADP+ <=> 2-Oxoglutarate + CO2 + NADPH + H+ (R00267, EC 1.1.1.42). Catalysed by isocitrate dehydrogenase: XB05_14165. Alternatively: Isocitrate + NAD+ <=> 2-Oxoglutarate + CO2 + NADH + H+ (R00709, EC 1.1.1.41). Catalysed by isocitrate dehydrogenase (NAD+): XB05_22055.
(4) 2-Oxoglutarate + Enzyme N6-(lipoyl)lysine => [Dihydrolipoyllysine-residue succinyltransferase] S-succinyldihydrolipoyllysine. 2-Oxoglutarate + Thiamin diphosphate <=> 3-Carboxy-1-hydroxypropyl-ThPP + CO2 (R00621, EC 1.2.4.2). Catalysed by 2-oxoglutarate dehydrogenase E1 component: sucA (XB05_02780). Then: 3-Carboxy-1-hydroxypropyl-ThPP + Enzyme N6-(lipoyl)lysine <=> [Dihydrolipoyllysine-residue succinyltransferase] S-succinyldihydrolipoyllysine + Thiamin diphosphate (R03316, EC 1.2.4.2). Catalysed by 2-oxoglutarate dehydrogenase E1 component: sucA. Alternatively: 2-Oxoglutarate + Enzyme N6-(lipoyl)lysine <=> [Dihydrolipoyllysine-residue succinyltransferase] S-succinyldihydrolipoyllysine + CO2 (R01700, EC 1.2.4.2). Catalysed by 2-oxoglutarate dehydrogenase E1 component: sucA.
(5) [Dihydrolipoyllysine-residue succinyltransferase] S-succinyldihydrolipoyllysine <=> Succinyl-CoA + Enzyme N6-(dihydrolipoyl)lysine. Succinyl-CoA + Enzyme N6-(dihydrolipoyl)lysine <=> CoA + [Dihydrolipoyllysine-residue succinyltransferase] S-succinyldihydrolipoyllysine (R02570, EC 2.3.1.61). Catalysed by 2-oxoglutarate dehydrogenase E2 component (dihydrolipoamide succinyltransferase): XB05_02775.
(6) Enzyme N6-(dihydrolipoyl)lysine <=> Enzyme N6-(lipoyl)lysine. Enzyme N6-(dihydrolipoyl)lysine + NAD+ <=> Enzyme N6-(lipoyl)lysine + NADH + H+ (R07618, EC 1.8.1.4). Catalysed by dihydrolipoyl dehydrogenase: XB05_13100, XB05_02770.
(7) Succinyl-CoA <=> Succinate. ATP + Succinate + CoA <=> ADP + Orthophosphate + Succinyl-CoA (R00405, EC 6.2.1.5). Catalysed by succinyl-CoA synthetase alpha subunit: XB05_10780; succinyl-CoA synthetase beta subunit: sucC (XB05_10785). Alternatively: Succinyl-CoA + Acetate <=> Acetyl-CoA + Succinate (R10343, EC 2.8.3.18). Catalysed by succinyl-CoA:acetate CoA-transferase: XB05_19705.
(8) Succinate <=> Fumarate. Quinone + Succinate <=> Hydroquinone + Fumarate (R02164, EC 1.3.5.1). Catalysed by succinate dehydrogenase flavoprotein subunit: XB05_05975; succinate dehydrogenase iron-sulfur subunit: XB05_05965; succinate dehydrogenase cytochrome b subunit: XB05_05985; succinate dehydrogenase membrane anchor subunit: XB05_05980.
(9) Fumarate <=> (S)-Malate. (S)-Malate <=> Fumarate + H2O (R01082, EC 4.2.1.2). Catalysed by fumarate hydratase, class I: XB05_02300; fumarate hydratase, class II: aspA (XB05_02810).
(10) (S)-Malate <=> Oxaloacetate. (S)-Malate + NAD+ <=> Oxaloacetate + NADH + H+ (R00342, EC 1.1.1.37). Catalysed by malate dehydrogenase: XB05_21865.

[Reaction sequence 2]
(1) Pyruvate + Thiamin diphosphate => 2-(alpha-Hydroxyethyl)thiamine diphosphate. Pyruvate + Thiamin diphosphate <=> 2-(alpha-Hydroxyethyl)thiamine diphosphate + CO2 (R00014, EC 1.2.4.1). Catalysed by pyruvate dehydrogenase E1 component: aceE (XB05_19875).
(2) 2-(alpha-Hydroxyethyl)thiamine diphosphate + Enzyme N6-(lipoyl)lysine <=> [Dihydrolipoyllysine-residue acetyltransferase] S-acetyldihydrolipoyllysine + Thiamin diphosphate (R03270, EC 1.2.4.1). Catalysed by pyruvate dehydrogenase E1 component: aceE.
(3) [Dihydrolipoyllysine-residue acetyltransferase] S-acetyldihydrolipoyllysine <=> Acetyl-CoA + Enzyme N6-(dihydrolipoyl)lysine. Acetyl-CoA + Enzyme N6-(dihydrolipoyl)lysine <=> CoA + [Dihydrolipoyllysine-residue acetyltransferase] S-acetyldihydrolipoyllysine (R02569, EC 2.3.1.12). Catalysed by pyruvate dehydrogenase E2 component (dihydrolipoyllysine-residue acetyltransferase): XB05_13110.
- Alternative to steps 1-3: Pyruvate => Acetyl-CoA. Pyruvate + CoA + NAD+ <=> Acetyl-CoA + CO2 + NADH + H+ (R00209, EC 1.2.1.104). Catalysed by pyruvate dehydrogenase E1 component: aceE; dihydrolipoyl dehydrogenase: XB05_13100, XB05_02770; pyruvate dehydrogenase E2 component (dihydrolipoyllysine-residue acetyltransferase): XB05_13110.
(4) Enzyme N6-(dihydrolipoyl)lysine <=> Enzyme N6-(lipoyl)lysine. Reaction R07618 (XB05_13100, XB05_02770), as in step 6 of reaction sequence 1.

The pathway described above: Citrate cycle (TCA cycle) - Xanthomonas arboricola
KEGG pathway xar00020
Class: Metabolism > Carbohydrate metabolism

[Modules complete in this genome]
- Citrate cycle, first carbon oxidation, oxaloacetate => 2-oxoglutarate (M00010)
- Citrate cycle, second carbon oxidation, 2-oxoglutarate => oxaloacetate (M00011)
- Citrate cycle (TCA cycle, Krebs cycle) (M00009)
- Pyruvate oxidation, pyruvate => acetyl-CoA (M00307)
- Methylcitrate cycle (M00982)
